Organism: Setaria italica
Source: MapMan bin assignment (PLAZA 5.0)

Genes assigned to this bin (1):
- Seita.3G136300

MapMan bin: Cytoskeleton organisation > plastid movement > motility factor (CHUP)
Identifier: 20.5.1
Parent bin: Cytoskeleton organisation > plastid movement
